AMP biosynthesis via de novo pathway in Gloeobacter violaceus PCC 7421

Class: Purine metabolism. Proteins placed by automatic annotation (unreviewed entries).

Sub-pathway: AMP from IMP
Step 2 of 2: adenylosuccinate lyase (EC 4.3.2.2). Genes: purB (Q7NPL2)
  N(6)-(1,2-dicarboxyethyl)-AMP = fumarate + AMP [RHEA:16853]
  (2S)-2-[5-amino-1-(5-phospho-beta-D-ribosyl)imidazole-4-carboxamido]succinate = 5-amino-1-(5-phospho-beta-D-ribosyl)imidazole-4-carboxamide + fumarate [RHEA:23920]
